Pathway: Glycosphingolipid biosynthesis - globo and isoglobo series - Bipolaris oryzae
KEGG pathway bor00603
Organism: Bipolaris oryzae (Eukaryotes > Fungi > Ascomycetes > Dothideomycetes)
Derived from the reference map by orthology, which does not show that the pathway is active here.
Class: Metabolism > Glycan biosynthesis and metabolism

Reactions:
- Globotriaosylceramide => Lactosylceramide. H2O + Globotriaosylceramide <=> D-Galactose + Lactosylceramide (R05961, EC 3.2.1.22). Catalysed by alpha-galactosidase: COCMIDRAFT_36155, COCMIDRAFT_38291, COCMIDRAFT_84676, COCMIDRAFT_98576.
- Globoside => Globotriaosylceramide. H2O + Globoside <=> N-Acetyl-D-galactosamine + Globotriaosylceramide (R05963, EC 3.2.1.52). Catalysed by hexosaminidase: COCMIDRAFT_6900, COCMIDRAFT_80254, COCMIDRAFT_88650.
